Pathway: Cationic antimicrobial peptide (CAMP) resistance - Campylobacter vicugnae
KEGG pathway camz01503
Organism: Campylobacter vicugnae (Prokaryotes > Bacteria > Campylobacterota > Campylobacter)
Projected from a reference pathway through KEGG orthologs, so not all of it need apply to this organism.
Class: Human Diseases > Drug resistance: antimicrobial

Cationic antimicrobial peptides (CAMPs) play an important role in host defense against microbial infection and are key components of the innate immune response. These are found among all classes of life ranging from prokaryotes to humans. In addition to the natural peptides, thousands of synthetic variants have been produced. CAMPs weaken the integrity of the bacterial inner and outer membranes and subsequently kill bacterial cells. On the other hand, bacteria have developed a number of mechanisms against CAMPs. These resistance mechanisms include decreased affinity to CAMPs by substitution of anionic cell surface constituents with cationic molecules; biosynthesis and crosslinking of cell envelope components; external trapping mechanisms that bind or neutralize the CAMPs by direct secretion of proteins, or the release of CAMPs binding molecules from the host cell surface; membrane efflux pumps; and production of peptidases.

[Interactions and regulation (reference wiring, genes placed by orthology)]
- cmeA binds cmeB.
- lpxA activates KDO2-lipid A.

[Genes]
- amiA (CVIC12175_0581): N-acetylmuramoyl-L-alanine amidase [K01448; EC 3.5.1.28]
- htrA (CVIC12175_0906): periplasmic heat shock serine protease HtrA, Do family [K04771; EC 3.4.21.107]
- cmeA (CVIC12175_0090): multidrug efflux system CmeABC, periplasmic fusion protein CmeA [K03585]
- cmeB (CVIC12175_0091): multidrug efflux system CmeABC, inner membrane drug transporter CmeB [K18138]
- lpxA (CVIC12175_0252): UDP-N-acetylglucosamine acyltransferase [K00677; EC 2.3.1.129]
